MapMan bin: RNA processing > RNA homeostasis > Exosome complex > associated co-factor activities > regulatory cofactor (RIPR)
Species: Oryza sativa Japonica Group
Database: MapMan bin assignment (MapMan store resource 541)
Identifier: 16.4.2.2.8
Parent bin: RNA processing > RNA homeostasis > Exosome complex > associated co-factor activities

Genes assigned to this bin (1):
- LOC9266451 (protein ECERIFERUM 16)
